A KEGG organism pathway
Organism: Shewanella sedimentimangrovi (Prokaryotes > Bacteria > other Gammaproteobacteria > Shewanella)
Projected from a reference pathway through KEGG orthologs, so not all of it need apply to this organism.

Reaction sequence 1
1) UDP-glucose => UDP-glucuronate. UDP-glucose + H2O + 2 NAD+ <=> UDP-glucuronate + 2 NADH + 2 H+ (R00286, EC 1.1.1.22). Catalysed by UDPglucose 6-dehydrogenase: JYB85_11810.
2) UDP-glucuronate <=> UDP-D-galacturonate (R01385, EC 5.1.3.6). Catalysed by UDP-glucuronate 4-epimerase: JYB85_11805.

Further reactions
- 2,5-Dioxopentanoate <=> 2-Oxoglutarate. 2,5-Dioxopentanoate + NADP+ + H2O <=> 2-Oxoglutarate + NADPH + H+ (R00264, EC 1.2.1.26). Catalysed by 2,5-dioxopentanoate dehydrogenase: JYB85_10920.

Compounds on the reference map, across all species
Pyruvate; 2-Oxoglutarate; UDP-glucose; Ascorbate; GDP-mannose; myo-Inositol; UDP-glucuronate; D-Glucuronate; D-Arabinose; D-Xylulose 5-phosphate; L-Arabinose; D-Galacturonate; 2,5-Dioxopentanoate; L-Arabinonate; D-Tagaturonate; UDP-D-galacturonate; 3-Dehydro-L-gulonate; D-Arabinono-1,4-lactone; 5-Dehydro-4-deoxy-D-glucarate; 2-Dehydro-3-deoxy-L-arabinonate; L-Gulonate; D-Glucarate; D-Arabinonate; D-Galactarate; L-Gulono-1,4-lactone; Monodehydroascorbate; L-Ribulose 5-phosphate; L-Arabinono-1,4-lactone; L-Galactono-1,4-lactone; 2-Hydroxy-3-oxopropanoate; Threonate; L-Galactose; GDP-L-galactose; D-Glucuronolactone; beta-D-Glucuronoside; 3-Dehydro-L-threonate; L-xylo-Hexulonolactone; L-Xylulose 5-phosphate; 2-Dehydro-3-deoxy-D-xylonate; 2-Dehydro-3-deoxy-D-glucarate; 1-Phospho-alpha-D-galacturonate; (4R,5S)-4,5,6-Trihydroxy-2,3-dioxohexanoate; D-Glucuronate 1-phosphate; L-Xylonate; L-Lyxonate; Dehydroascorbate; Dehydro-D-arabinono-1,4-lactone; 3-Dehydro-L-gulonate 6-phosphate; L-Gulose; L-Gulose 1-phosphate; GDP-L-gulose; beta-L-Galactose 1-phosphate; L-Galactonate; L-Ascorbate 6-phosphate; D-Galactaro-1,5-lactone; D-Galactaro-1,4-lactone; L-Galactono-1,5-lactone

The pathway described above: Ascorbate and aldarate metabolism - Shewanella sedimentimangrovi
KEGG pathway ssem00053
Class: Metabolism > Carbohydrate metabolism

Modules complete in this genome
- UDP-GlcA/GalA biosynthesis, UDP-Glc => UDP-GlcA => UDP-GalA (M00999)

Related pathways
- Citrate cycle (TCA cycle); Pentose and glucuronate interconversions; Fructose and mannose metabolism; Amino sugar and nucleotide sugar metabolism; Glyoxylate and dicarboxylate metabolism
